# Coenzyme metabolism > tetrapyrrol biosynthesis > protoporphyrin IX formation > coproporphyrinogen III oxidase activities > oxygen-independent coproporphyrinogen III oxidase (HemN)

Organism: Lonicera japonica
Source: MapMan bin assignment (PLAZA 5.0)

Genes assigned to this bin (1):
- Lj5A100T59

Identifier: 7.12.4.2.2
Parent bin: Coenzyme metabolism > tetrapyrrol biosynthesis > protoporphyrin IX formation > coproporphyrinogen III oxidase activities
